Glycine biosynthesis in Paenibacillus nanensis

Class: Amino-acid biosynthesis. Proteins placed by automatic annotation (unreviewed entries).

Sub-pathway: glycine from L-serine
Step 1 of 1: glycine hydroxymethyltransferase (EC 2.1.2.1). Genes: glyA (D3P08_18100, A0A3A1UT74)
  (6R)-5,10-methylene-5,6,7,8-tetrahydrofolate + glycine + H2O = (6S)-5,6,7,8-tetrahydrofolate + L-serine [RHEA:15481]
